Nitrogen metabolism - Segatella baroniae
KEGG pathway sbao00910
Organism: Segatella baroniae (Prokaryotes > Bacteria > Bacteroidota > Segatella)
Projected from a reference pathway through KEGG orthologs, so not all of it need apply to this organism.
Only part of this genome's gene assignments is listed here.
Class: Metabolism > Energy metabolism

[Reactions]
- Nitrogen => Ammonia. 16 ATP + Nitrogen + 8 Reduced ferredoxin + 8 H+ + 16 H2O <=> 16 Orthophosphate + 16 ADP + 8 Oxidized ferredoxin + 2 Ammonia + Hydrogen (R05185, EC 1.18.6.1). Catalysed by nitrogenase iron protein NifH: nifH (L6469_11420).
- Ammonia => L-Glutamine. ATP + L-Glutamate + Ammonia <=> ADP + Orthophosphate + L-Glutamine (R00253, EC 6.3.1.2). Catalysed by glutamine synthetase: L6469_09785, L6469_09855.
- L-Glutamate <=> Ammonia. L-Glutamate + NADP+ + H2O <=> 2-Oxoglutarate + Ammonia + NADPH + H+ (R00248, EC 1.4.1.13, 1.4.1.4). Catalysed by glutamate dehydrogenase (NADP+): L6469_01735; glutamate synthase (NADPH) large chain: gltB (L6469_09900).
- L-Glutamine => L-Glutamate. 2 L-Glutamate + NADP+ <=> L-Glutamine + 2-Oxoglutarate + NADPH + H+ (R00114, EC 1.4.1.13). Catalysed by glutamate synthase (NADPH) large chain: gltB.
- Hydroxylamine => Ammonia. Ammonia + NAD+ + H2O <=> Hydroxylamine + NADH + H+ (R00143, EC 1.7.99.1). Catalysed by hydroxylamine reductase: hcp (L6469_10790).
